Pathway: Glycolysis / Gluconeogenesis - Raphanus sativus (radish)
KEGG pathway rsz00010
Organism: Raphanus sativus (radish) (Eukaryotes > Plants > Eudicots > Mustard family)
The steps and any description are KEGG's general ones. This genome's genes are matched to them by orthology.
Class: Metabolism > Carbohydrate metabolism

Glycolysis is the process of converting glucose into pyruvate and generating small amounts of ATP (energy) and NADH (reducing power). It is a central pathway that produces important precursor metabolites: six-carbon compounds of glucose-6P and fructose-6P and three-carbon compounds of glycerone-P, glyceraldehyde-3P, glycerate-3P, phosphoenolpyruvate, and pyruvate. Acetyl-CoA, another important precursor metabolite, is produced by oxidative decarboxylation of pyruvate. When the enzyme genes of this pathway are examined in completely sequenced genomes, the reaction steps of three-carbon compounds from glycerone-P to pyruvate form a conserved core module, which is found in almost all organisms and which sometimes contains operon structures in bacterial genomes. Gluconeogenesis is a synthesis pathway of glucose from noncarbohydrate precursors. It is essentially a reversal of glycolysis with minor variations of alternative paths.

Glycolysis (Embden-Meyerhof pathway), glucose => pyruvate (module M00001, complete in this genome)
1. alpha-D-Glucose => alpha-D-Glucose 6-phosphate. ATP + alpha-D-Glucose <=> ADP + alpha-D-Glucose 6-phosphate (R01786, EC 2.7.1.1). Catalysed by hexokinase: 108805526, 108813374, 108813963, 108823542, 108841414, 108856432, 108862834, 130499403.
2. alpha-D-Glucose 6-phosphate <=> D-Fructose 6-phosphate (R13199, EC 5.3.1.9). Catalysed by glucose-6-phosphate isomerase: 108828647, 108843444, 108855561.
3. D-Fructose 6-phosphate => D-Fructose 1,6-bisphosphate. ATP + D-Fructose 6-phosphate <=> ADP + D-Fructose 1,6-bisphosphate (R00756, EC 2.7.1.11). Catalysed by 6-phosphofructokinase 1: 108811963, 108812175, 108821342, 108823438, 108830733, 108836385, 108842775, 108842809, 108843474, 108845730, 108847458, 108854269, 130503866, 130504553, 130505165, 130507115, 130507168, 130508209.
4. D-Fructose 1,6-bisphosphate <=> Glycerone phosphate + D-Glyceraldehyde 3-phosphate (R01068, EC 4.1.2.13). Catalysed by fructose-bisphosphate aldolase, class I: 108811784, 108813216, 108816350, 108822059, 108825415, 108835009, 108836888, 108842858, 108848619, 108854423, 108854721, 108863280, 130494641, 130497800, 130507354.
5. Glycerone phosphate <=> D-Glyceraldehyde 3-phosphate. D-Glyceraldehyde 3-phosphate <=> Glycerone phosphate (R01015, EC 5.3.1.1). Catalysed by triosephosphate isomerase (TIM): 108812805, 108814888, 108848673, 108854823, 108856736.
6. D-Glyceraldehyde 3-phosphate <=> 3-Phospho-D-glyceroyl phosphate. D-Glyceraldehyde 3-phosphate + Orthophosphate + NAD+ <=> 3-Phospho-D-glyceroyl phosphate + NADH + H+ (R01061, EC 1.2.1.12). Catalysed by glyceraldehyde 3-phosphate dehydrogenase (phosphorylating): 108805328, 108811673, 108813245, 108815794, 108818779, 108823033, 108835834, 108839846, 130496964, 130510660.
7. 3-Phospho-D-glyceroyl phosphate <=> 3-Phospho-D-glycerate. ATP + 3-Phospho-D-glycerate <=> ADP + 3-Phospho-D-glyceroyl phosphate (R01512, EC 2.7.2.3). Catalysed by phosphoglycerate kinase: 108805109, 108812738, 108818528, 108843155, 108861506, 130494487, 130494797.
8. 3-Phospho-D-glycerate <=> 2-Phospho-D-glycerate. 2-Phospho-D-glycerate <=> 3-Phospho-D-glycerate (R01518, EC 5.4.2.11, 5.4.2.12). Catalysed by 2,3-bisphosphoglycerate-dependent phosphoglycerate mutase: 108827698, 108843607; 2,3-bisphosphoglycerate-independent phosphoglycerate mutase: 108822958, 108830944, 108863593; 2,3-bisphosphoglycerate-dependent phosphoglycerate mutase: 108816283, 108818892, 108839764.
9. 2-Phospho-D-glycerate <=> Phosphoenolpyruvate. 2-Phospho-D-glycerate <=> Phosphoenolpyruvate + H2O (R00658, EC 4.2.1.11). Catalysed by enolase 1/2/3: 108813571, 108813635, 108814142, 108844149, 108855429, 108860530.
10. Phosphoenolpyruvate => Pyruvate. ATP + Pyruvate <=> ADP + Phosphoenolpyruvate (R00200, EC 2.7.1.40). Catalysed by pyruvate kinase: 108805101, 108810646, 108813501, 108813519, 108814156, 108818055, 108828194, 108828373, 108828550, 108832514, 108833633, 108835160, 108843239, 108847397, 108855582, 108857861, 108859783, 108861580, 108863128, 108863146, 108863272, 130495066, 130496180, 130506956, 130507502, 130509260.

Gluconeogenesis, oxaloacetate => fructose-6P (module M00003, complete in this genome)
1. Oxaloacetate => Phosphoenolpyruvate. ATP + Oxaloacetate <=> ADP + Phosphoenolpyruvate + CO2 (R00341, EC 4.1.1.49). Catalysed by phosphoenolpyruvate carboxykinase (ATP): 108806755, 108841419, 108849902, 108856709, 130502655, 130508323.
2. Phosphoenolpyruvate <=> 2-Phospho-D-glycerate. Reaction R00658 (108813571, 108813635, 108814142, 108844149, 108855429, 108860530), as in step 9 of module M00001.
3. 2-Phospho-D-glycerate <=> 3-Phospho-D-glycerate. Reaction R01518 (108827698, 108843607, 108822958, 108830944, 108863593, 108816283, 108818892, 108839764), as in step 8 of module M00001.
4. 3-Phospho-D-glycerate <=> 3-Phospho-D-glyceroyl phosphate. Reaction R01512 (108805109, 108812738, 108818528, 108843155, 108861506, 130494487, 130494797), as in step 7 of module M00001.
5. 3-Phospho-D-glyceroyl phosphate <=> D-Glyceraldehyde 3-phosphate. Reaction R01061 (108805328, 108811673, 108813245, 108815794, 108818779, 108823033, 108835834, 108839846, 130496964, 130510660), as in step 6 of module M00001.
6. D-Glyceraldehyde 3-phosphate <=> Glycerone phosphate. Reaction R01015 (108812805, 108814888, 108848673, 108854823, 108856736), as in step 5 of module M00001.
7. Glycerone phosphate + D-Glyceraldehyde 3-phosphate <=> D-Fructose 1,6-bisphosphate. Reaction R01068 (108811784, 108813216, 108816350, 108822059, 108825415, 108835009, 108836888, 108842858, 108848619, 108854423, 108854721, 108863280, 130494641, 130497800, 130507354), as in step 4 of module M00001.
8. D-Fructose 1,6-bisphosphate => D-Fructose 6-phosphate. D-Fructose 1,6-bisphosphate + H2O <=> D-Fructose 6-phosphate + Orthophosphate (R00762, EC 3.1.3.11). Catalysed by fructose-1,6-bisphosphatase I: 108829788, 108856520, 108856572, 108862890, 130498546, 130506716.

Pyruvate oxidation, pyruvate => acetyl-CoA (module M00307, complete in this genome)
1. Pyruvate + Thiamin diphosphate => 2-(alpha-Hydroxyethyl)thiamine diphosphate. Pyruvate + Thiamin diphosphate <=> 2-(alpha-Hydroxyethyl)thiamine diphosphate + CO2 (R00014, EC 1.2.4.1, 4.1.1.1). Catalysed by pyruvate dehydrogenase E1 component subunit alpha: 108805636, 108811196, 108827415, 108837983, 108845095, 108861116, 108862938, 130506883; pyruvate dehydrogenase E1 component subunit beta: 108814335, 108818635, 108821740, 108823477, 108828936, 108844195; pyruvate decarboxylase: 108814219, 108818099, 108827930.
2. 2-(alpha-Hydroxyethyl)thiamine diphosphate + Enzyme N6-(lipoyl)lysine <=> [Dihydrolipoyllysine-residue acetyltransferase] S-acetyldihydrolipoyllysine + Thiamin diphosphate (R03270, EC 1.2.4.1). Catalysed by pyruvate dehydrogenase E1 component subunit alpha: 108805636, 108811196, 108827415, 108837983, 108845095, 108861116, 108862938, 130506883; pyruvate dehydrogenase E1 component subunit beta: 108814335, 108818635, 108821740, 108823477, 108828936, 108844195.
3. [Dihydrolipoyllysine-residue acetyltransferase] S-acetyldihydrolipoyllysine <=> Acetyl-CoA + Enzyme N6-(dihydrolipoyl)lysine. Acetyl-CoA + Enzyme N6-(dihydrolipoyl)lysine <=> CoA + [Dihydrolipoyllysine-residue acetyltransferase] S-acetyldihydrolipoyllysine (R02569, EC 2.3.1.12). Catalysed by pyruvate dehydrogenase E2 component (dihydrolipoyllysine-residue acetyltransferase): 108805181, 108823509, 108829816, 108830454, 108852020, 108854303, 108859807, 108861728, 130506420.
Alternative to steps 1-3: Pyruvate => Acetyl-CoA. Pyruvate + CoA + NAD+ <=> Acetyl-CoA + CO2 + NADH + H+ (R00209, EC 1.2.1.104). Catalysed by pyruvate dehydrogenase E1 component subunit alpha: 108805636, 108811196, 108827415, 108837983, 108845095, 108861116, 108862938, 130506883; pyruvate dehydrogenase E1 component subunit beta: 108814335, 108818635, 108821740, 108823477, 108828936, 108844195; dihydrolipoyl dehydrogenase: 108805246, 108816294, 108835178, 108863067, 130502647; pyruvate dehydrogenase E2 component (dihydrolipoyllysine-residue acetyltransferase): 108805181, 108823509, 108829816, 108830454, 108852020, 108854303, 108859807, 108861728, 130506420.
4. Enzyme N6-(dihydrolipoyl)lysine <=> Enzyme N6-(lipoyl)lysine. Enzyme N6-(dihydrolipoyl)lysine + NAD+ <=> Enzyme N6-(lipoyl)lysine + NADH + H+ (R07618, EC 1.8.1.4). Catalysed by dihydrolipoyl dehydrogenase: 108805246, 108816294, 108835178, 108863067, 130502647.

Further reactions
alpha-D-Glucose <=> beta-D-Glucose (R01602, EC 5.1.3.3). Catalysed by aldose 1-epimerase: 108805905, 108833376, 108839165, 108856597, 108859001, 130496966, 130507581.
beta-D-Glucose => beta-D-Glucose 6-phosphate. ATP + beta-D-Glucose <=> ADP + beta-D-Glucose 6-phosphate (R01600, EC 2.7.1.1). Catalysed by hexokinase: 108805526, 108813374, 108813963, 108823542, 108841414, 108856432, 108862834, 130499403.
alpha-D-Glucose 6-phosphate <=> beta-D-Glucose 6-phosphate (R02739, EC 5.1.3.15, 5.3.1.9). Catalysed by glucose-6-phosphate 1-epimerase: 108806615, 108817871, 108819889, 108825530, 108840493, 108842183, 108843282, 108843283, 108843284, 108843437, 108844720, 108847541, 108854489, 108861590, 108863033; glucose-6-phosphate isomerase: 108828647, 108843444, 108855561.
alpha-D-Glucose 6-phosphate <=> beta-D-Fructose 6-phosphate (R02740, EC 5.3.1.9). Catalysed by glucose-6-phosphate isomerase: 108828647, 108843444, 108855561.
D-Fructose 6-phosphate <=> D-Fructose 1,6-bisphosphate. Diphosphate + D-Fructose 6-phosphate <=> Orthophosphate + D-Fructose 1,6-bisphosphate (R00764, EC 2.7.1.90). Catalysed by diphosphate-dependent phosphofructokinase: 108813558, 108814108, 108820238, 108822659, 108825561, 108837103.
D-Glyceraldehyde 3-phosphate => 3-Phospho-D-glycerate. D-Glyceraldehyde 3-phosphate + NADP+ + H2O <=> 3-Phospho-D-glycerate + NADPH + H+ (R01058, EC 1.2.1.9). Catalysed by glyceraldehyde-3-phosphate dehydrogenase (NADP+): 108848320.
2,3-Bisphospho-D-glycerate => 2-Phospho-D-glycerate. 2,3-Bisphospho-D-glycerate + H2O <=> 2-Phospho-D-glycerate + Orthophosphate (R09532, EC 3.1.3.80). Catalysed by multiple inositol-polyphosphate phosphatase / 2,3-bisphosphoglycerate 3-phosphatase: 108858409, 108859120, 108859135.
Pyruvate <=> Phosphoenolpyruvate. ATP + Pyruvate + Orthophosphate <=> AMP + Phosphoenolpyruvate + Diphosphate (R00206, EC 2.7.9.1). Catalysed by pyruvate, orthophosphate dikinase: 108842733, 108848596.
Acetate => Acetyl-CoA. ATP + Acetate + CoA <=> AMP + Diphosphate + Acetyl-CoA (R00235, EC 6.2.1.1). Catalysed by acetyl-CoA synthetase: 108849181; acetate/butyrate---CoA ligase: 108834635.
2-(alpha-Hydroxyethyl)thiamine diphosphate => Acetaldehyde. Acetaldehyde + Thiamin diphosphate <=> 2-(alpha-Hydroxyethyl)thiamine diphosphate (R00755, EC 4.1.1.1). Catalysed by pyruvate decarboxylase: 108814219, 108818099, 108827930.
Acetaldehyde <=> Acetate. Acetaldehyde + NAD+ + H2O <=> Acetate + NADH + H+ (R00710, EC 1.2.1.3). Catalysed by aldehyde dehydrogenase (NAD+): 108813150, 108819307, 108820674, 108821224, 108822843, 108827335, 108831009, 108833038, 108837228, 108841804, 108849649, 108857728, 108863419, 130501398, 130508412; aldehyde dehydrogenase family 7 member A1: 108822442, 130498569.
(S)-Lactate <=> Pyruvate. (S)-Lactate + NAD+ <=> Pyruvate + NADH + H+ (R00703, EC 1.1.1.27). Catalysed by L-lactate dehydrogenase: 108840665, 108848827, 108853003.
Ethanol <=> Acetaldehyde. Ethanol + NADP+ <=> Acetaldehyde + NADPH + H+ (R00746, EC 1.1.1.2). Catalysed by alcohol dehydrogenase (NADP+): 108806145, 108812212, 108844411, 108845746, 130494755.
Ethanol <=> Acetaldehyde. Ethanol + NAD+ <=> Acetaldehyde + NADH + H+ (R00754, EC 1.1.1.1). Catalysed by alcohol dehydrogenase: 108807074, 108811472, 108859611; S-(hydroxymethyl)glutathione dehydrogenase / alcohol dehydrogenase: 108819737, 108820837, 108828564, 108840103, 108848761, 108855799, 108861158; alcohol dehydrogenase class-P: 108807074, 108811472, 108859611, 108814193, 108816270, 108827318, 108833183.
D-Glucose 1-phosphate <=> alpha-D-Glucose 6-phosphate (R00959, EC 5.4.2.2). Catalysed by phosphoglucomutase: 108813230, 108822094, 108822590, 108828634, 130504324, 130506558, 130506835.

Modules complete in this genome
Glycolysis, core module involving three-carbon compounds (M00002)
Gluconeogenesis, oxaloacetate => fructose-6P (M00003)
Glycolysis (Embden-Meyerhof pathway), glucose => pyruvate (M00001)
Pyruvate oxidation, pyruvate => acetyl-CoA (M00307)
